# DNA damage response > mismatch repair (MMR) > MSH2-x mismatch repair heterodimer components > component MSH7

Organism: Oryza brachyantha
Source: MapMan bin assignment (PLAZA 5.0)

Genes assigned to this bin (1):
- LOC102713228 (DNA mismatch repair protein MSH7)

Identifier: 14.7.1.4
Parent bin: DNA damage response > mismatch repair (MMR) > MSH2-x mismatch repair heterodimer components
